D-ribose degradation in Puccinia coronata f. sp. avenae

Class: Carbohydrate metabolism. Proteins placed by automatic annotation (unreviewed entries).

Sub-pathway: D-ribose 5-phosphate from beta-D-ribopyranose
Step 2 of 2: ribokinase (EC 2.7.1.15). Genes: PCANC_19340 (A0A2N5TAB6), PCANC_08375 (A0A2N5US28)
  D-ribose + ATP = D-ribose 5-phosphate + ADP + H(+) [RHEA:13697]
